One subsystem of Path2Models BMID000000142220, a genome-scale metabolic model of Octadecabacter antarcticus 307: 6 reactions and 13 genes.
The model assigns no subsystems; reactions are grouped by the KEGG pathway of their KEGG reaction, so a group may be only a fragment of its pathway. Arrows are two-way because the pipeline did not curate directions.

reaction | equation | compartment | EC | gene rule | PMID
L-Alanine:NAD+ oxidoreductase (deaminating) | H2O + L-alanine zwitterion + NAD(+) ⇌ H(+) + NADH(2-) + NH4(+) + pyruvate | intracellular | 1.4.1.1 | OAN307_c04100 or OAN307_c10730 or OAN307_c34550 | -
L-glutamate:NAD+ oxidoreductase (deaminating) | H2O + NAD(+) + L-glutamate ⇌ H(+) + NADH(2-) + NH4(+) + 2-oxoglutarate | intracellular | 1.4.1.2, 1.4.1.3, 1.4.1.4 | OAN307_c11280 or OAN307_c15610 or OAN307_c41910 or OAN307_c45620 or OAN307_c45640 | -
acetyl-CoA:phosphate acetyltransferase | CoA + acetyl phosphate(2-) ⇌ acetyl-CoA(4-) + phosphate | intracellular | 2.3.1.8 | OAN307_c06230 | -
acetyl-phosphate:sulfite S-acetyltransferase (acyl-phosphate hydrolysing, 2-oxoethyl-forming) | acetyl phosphate(2-) + HSO(3)(-) ⇌ sulfoacetaldehyde + phosphate | intracellular | 2.3.3.15 | OAN307_c06240 | -
(5-L-glutamyl)-peptide:taurine 5-glutamyltransferase | taurine + (5-L-Glutamyl)-peptide ⇌ a peptide + 5-Glutamyl-taurine | intracellular | 2.3.2.2 | OAN307_c18820 or OAN307_c47580 | -
ATP:acetate phosphotransferase | acetyl phosphate(2-) + ADP ⇌ acetate + ATP | intracellular | 2.7.2.1, 2.7.2.15 | OAN307_c06220 | -

Genes: OAN307_c04100, OAN307_c10730, OAN307_c34550, OAN307_c11280, OAN307_c15610, OAN307_c41910, OAN307_c45620, OAN307_c45640, OAN307_c06230, OAN307_c06240, OAN307_c18820, OAN307_c47580, OAN307_c06220

Subsystem: Taurine and hypotaurine metabolism